# Nucleotide excision repair - Qipengyuania psychrotolerans
KEGG pathway qps03420
Organism: Qipengyuania psychrotolerans (Prokaryotes > Bacteria > Alphaproteobacteria > Qipengyuania)
Projected from a reference pathway through KEGG orthologs, so not all of it need apply to this organism.
Class: Genetic Information Processing > Replication and repair

Nucleotide excision repair (NER) is a mechanism to recognize and repair bulky DNA damage caused by compounds, environmental carcinogens, and exposure to UV-light. In humans hereditary defects in the NER pathway are linked to at least three diseases: xeroderma pigmentosum (XP), Cockayne syndrome (CS), and trichothiodystrophy (TTD). The repair of damaged DNA involves at least 30 polypeptides within two different sub-pathways of NER known as transcription-coupled repair (TCR-NER) and global genome repair (GGR-NER). TCR refers to the expedited repair of lesions located in the actively transcribed strand of genes by RNA polymerase II (RNAP II). In GGR-NER the first step of damage recognition involves XPC-hHR23B complex together with XPE complex (in prokaryotes, uvrAB complex). The following steps of GGR-NER and TCR-NER are similar.

## Genes
mfd (K3166_04445): transcription-repair coupling factor [K03723; EC 5.6.2.4]
uvrA (K3166_07180): excinuclease ABC subunit UvrA [K03701]
uvrB (K3166_08775): excinuclease ABC subunit UvrB [K03702]
uvrC (K3166_03505): excinuclease ABC subunit UvrC [K03703]
K3166_06865: UvrD-helicase domain-containing protein [K03657; EC 5.6.2.4]
polA (K3166_00595): DNA polymerase I [K02335; EC 2.7.7.7]
ligA (K3166_05340): NAD-dependent DNA ligase LigA [K01972; EC 6.5.1.2]
